Gut microbiome atlas model msp_0949: Pyrimidine metabolism
Organism: unclassified Erysipelotrichaceae (metagenomic species pangenome msp_0949)
37 reactions.
The model file names no subsystems; reactions are grouped by the subsystem or pathway that their identifiers have in BiGG, VMH, KEGG or MetaCyc, so a group may be only a fragment of its pathway.

1. Cytidine-5'-monophosphate phosphohydrolase (rxn00363), EC 3.1.3.5, 3.1.3.5
   H2O + CMP => Phosphate + H+ + Cytidine  (cytosol)

2. ATP:cytidine 5'-phosphotransferase (rxn00365), EC 2.7.1.48
   ATP + Cytidine => ADP + CMP  (cytosol)

3. UTP:cytidine 5'-phosphotransferase (rxn00368), EC 2.7.1.48
   UTP + Cytidine => UDP + CMP  (cytosol)

4. GTP:cytidine 5'-phosphotransferase (rxn00369), EC 2.7.1.48
   GTP + Cytidine => GDP + CMP  (cytosol)

5. ITP:cytidine 5'-phosphotransferase (rxn00707), EC 2.7.1.48
   ITP + Cytidine => CMP + IDP  (cytosol)

6. dGTP:cytidine 5'-phosphotransferase (rxn01510), EC 2.7.1.48
   dGTP + Cytidine => CMP + dGDP  (cytosol)

7. Cytidine:orthophosphate alpha-D-ribosyltransferase (rxn01648), EC 2.4.2.2
   Phosphate + H+ + Cytidine <=> Cytosine + Ribose 1-phosphate  (cytosol)

8. Uridine:orthophosphate ribosyltransferase (rxn01366), EC 2.4.2.2, 2.4.2.3
   Phosphate + H+ + Uridine <=> Uracil + Ribose 1-phosphate  (cytosol)

9. UMP:pyrophosphate phosphoribosyltransferase (rxn00711), EC 2.4.2.9
   Uracil + PRPP => PPi + UMP  (cytosol)

10. ATP:nucleoside-phosphate phosphotransferase (rxn00119), EC 2.7.4.4, 2.7.4.14, 2.7.4.22, 2.7.4.-
   ATP + UMP <=> ADP + UDP  (cytosol)

11. Uridine 5'-monophosphate phosphohydrolase (rxn00708), EC 3.1.3.5, 3.1.3.5
   H2O + UMP => Phosphate + H+ + Uridine  (cytosol)

12. ATP:uridine 5'-phosphotransferase (rxn00709), EC 2.7.1.48
   ATP + Uridine => ADP + UMP  (cytosol)

13. Orotidine-5'-phosphate carboxy-lyase (rxn00710), EC 4.1.1.23
   H+ + Orotidylic acid <=> CO2 + UMP  (cytosol)

14. UTP:uridine 5'-phosphotransferase (rxn00712), EC 2.7.1.48
   UTP + Uridine => UDP + UMP  (cytosol)

15. GTP:uridine 5'-phosphotransferase (rxn00713), EC 2.7.1.48
   GTP + Uridine => GDP + UMP  (cytosol)

16. ITP:uridine 5'-phosphotransferase (rxn00715), EC 2.7.1.48
   ITP + Uridine => IDP + UMP  (cytosol)

17. dGTP:uridine 5'-phosphotransferase (rxn01370), EC 2.7.1.48
   dGTP + Uridine => UMP + dGDP  (cytosol)

18. dUTP:uridine 5'-phosphotransferase (rxn01679), EC 2.7.1.48
   Uridine + dUTP => UMP + dUDP  (cytosol)

19. ATP:dTMP phosphotransferase (rxn01517), EC 2.7.4.4, 2.7.4.9
   ATP + dUMP <=> ADP + dUDP  (cytosol)

20. deoxyuridine:orthophosphate 2-deoxy-D-ribosyltransferase (rxn01799), EC 2.4.2.1, 2.4.2.4, 2.4.2.23, 2.4.2.2
   Phosphate + H+ + Deoxyuridine <=> Uracil + deoxyribose-1-phosphate  (cytosol)

21. Thymidine:orthophosphate deoxyribosyltransferase (rxn01146), EC 2.4.2.4
   Phosphate + H+ + Thymidine <=> Thymine + deoxyribose-1-phosphate  (cytosol)

22. dUTP:cytidine 5'-phosphotransferase (rxn01706), EC 2.7.1.48
   dUTP + Cytidine => CMP + dUDP  (cytosol)

23. ATP:CMP phosphotransferase (rxn00364), EC 2.7.4.14
   ATP + CMP <=> ADP + CDP  (cytosol)

24. UTP:ammonia ligase(ADP-forming) (rxn00410), EC 6.3.4.2
   ATP + NH3 + UTP <=> ADP + Phosphate + CTP + 2 H+  (cytosol)

25. UTP:ammonia ligase(ADP-forming) (rxn00412), EC 6.3.4.2
   H2O + ATP + L-Glutamine + UTP => ADP + Phosphate + L-Glutamate + CTP + 2 H+  (cytosol)

26. Carbon-dioxide:L-glutamine amido-ligase (ADP-forming, (rxn00414), EC 6.3.5.5
   H2O + 2 ATP + L-Glutamine + H2CO3 => 2 ADP + Phosphate + L-Glutamate + H+ + Carbamoylphosphate  (cytosol)

27. Carbamoyl-phosphate:L-aspartate carbamoyltransferase (rxn01018), EC 2.1.3.2
   L-Aspartate + Carbamoylphosphate => Phosphate + 2 H+ + N-Carbamoyl-L-aspartate  (cytosol)

28. (S)-Dihydroorotate amidohydrolase (rxn01465), EC 3.5.2.3
   H2O + S-Dihydroorotate <=> H+ + N-Carbamoyl-L-aspartate  (cytosol)

29. (S)-Dihydroorotate:(acceptor) oxidoreductase (rxn01361), EC 1.3.1.14, 1.3.99.11, 1.3.3.2
   NADH + H+ + Orotate => NAD + S-Dihydroorotate  (cytosol)

30. Orotidine-5'-phosphate:pyrophosphate phosphoribosyltransferase (rxn01362), EC 2.4.2.10
   PRPP + Orotate => PPi + Orotidylic acid  (cytosol)

31. ATP:dTMP phosphotransferase (rxn01513), EC 2.7.4.12, 2.7.4.9
   ATP + dTMP <=> ADP + dTDP  (cytosol)

32. Ribonucleotide reductase: UTP (rxn05236), EC 1.17.4.2
   UTP + trdrd => H2O + dUTP + trdox  (cytosol)

33. dUTP nucleotidohydrolase (rxn01519), EC 3.6.1.19, 3.6.1.23
   H2O + dUTP => PPi + dUMP  (cytosol)

34. 5'-nucleotidase (dUMP) (rxn01521), EC 3.1.3.5, 3.1.3.5
   H2O + dUMP => Phosphate + H+ + Deoxyuridine  (cytosol)

35. ATP:deoxyuridine 5'-phosphotransferase (rxn01518), EC 2.7.1.21
   ATP + Deoxyuridine => ADP + dUMP  (cytosol)

36. TRDR (rxn05289), EC 1.6.4.5, 1.8.1.9
   NADP + trdrd => NADPH + H+ + trdox  (cytosol)

37. 2'-Deoxyuridine 5'-diphosphate:oxidized-thioredoxin (rxn06075), EC 1.17.4.1
   UDP + trdrd => H2O + dUDP + trdox  (cytosol)